CTP biosynthesis via de novo pathway in Amycolatopsis pretoriensis

Class: Pyrimidine metabolism. Proteins placed by automatic annotation (unreviewed entries).

Sub-pathway: UDP from UMP (UMPK route)
Step 1 of 1: UMP kinase (EC 2.7.4.22). Genes: pyrH (SAMN05421837_108154, A0A1H5RAY3)
  UMP + ATP = UDP + ADP [RHEA:24400]

Sub-pathway: CTP from UDP
Step 2 of 2: CTP synthase (glutamine hydrolyzing) (EC 6.3.4.2). Genes: SAMN05421837_1021097 (A0A1H5QIY8)
  UTP + L-glutamine + ATP + H2O = CTP + L-glutamate + ADP + phosphate + 2 H(+) [RHEA:26426]
